Protein neddylation in Salmo salar

Class: Protein modification. Proteins placed by automatic annotation (unreviewed entries).

Other members. Genes: nae1 (B5DFY9), UBA3 (B5X129), ULA1 (B5X1A2), ula1 (A0A1S2WZR7), LOC100196693 (A0A1S2X4C9), LOC106561978 (A0A1S3KTD2), LOC106567275 (A0A1S3LLK3)
